A KEGG organism pathway
Organism: Candidatus Cardinium hertigii (Prokaryotes > Bacteria > Bacteroidota > Cardinium)
The steps and any description are KEGG's general ones. This genome's genes are matched to them by orthology.

[Genes]
- ddlA_2 (DK880_00854): D-alanine--D-alanine ligase A [K01921; EC 6.3.2.4]
- alr1 (DK880_00505): Alanine racemase 1 [K01798; EC 5.1.1.1, 6.3.2.10]
- murF (DK880_00850): UDP-N-acetylmuramoyl-tripeptide--D-alanyl-D-alanine ligase [K01929; EC 6.3.2.10]
- mraY (DK880_00457): Phospho-N-acetylmuramoyl-pentapeptide-transferase [K01000; EC 2.7.8.13]
- murG (DK880_01012): UDP-N-acetylglucosamine--N-acetylmuramyl-(pentapeptide) pyrophosphoryl-undecaprenol N-acetylglucosamine transferase [K02563; EC 2.4.1.227]

This pathway is Vancomycin resistance - Candidatus Cardinium hertigii.
KEGG pathway cher01502
Class: Human Diseases > Drug resistance: antimicrobial
